Organism: Brassica napus
Source: MapMan bin assignment (PLAZA 5.0)

Genes assigned to this bin (9):
A02p00360, A03p04440, A04p16740, A09p57700, C02p04300, C03p04930, C04p51280, C04p51290, C08p40900

MapMan bin: Lipid metabolism > fatty acid biosynthesis > plastidial fatty acid synthase (ptFAS) system > hydroxyacyl-ACP dehydratase (ptHD)
Identifier: 5.1.4.3
Parent bin: Lipid metabolism > fatty acid biosynthesis > plastidial fatty acid synthase (ptFAS) system
